Protein lipoylation via endogenous pathway in Acidimicrobium ferrooxidans DSM 10331

Class: Protein modification. Proteins placed by automatic annotation (unreviewed entries).

Sub-pathway: protein N(6)-(lipoyl)lysine from octanoyl-[acyl-carrier-protein]
Step 2 of 2: lipoyl synthase (EC 2.8.1.8); lipoyl(octanoyl) transferase (EC 2.3.1.181). Genes: lipB (Afer_0719, C7LY61)
  [[Fe-S] cluster scaffold protein carrying a second [4Fe-4S](2+) cluster] + N(6)-octanoyl-L-lysyl-[protein] + 2 oxidized [2Fe-2S]-[ferredoxin] + 2 S-adenosyl-L-methionine + 4 H(+) = [[Fe-S] cluster scaffold protein] + N(6)-[(R)-dihydrolipoyl]-L-lysyl-[protein] + 4 Fe(3+) + 2 hydrogen sulfide + 2 5'-deoxyadenosine + 2 L-methionine + 2 reduced [2Fe-2S]-[ferredoxin] [RHEA:16585]
  octanoyl-[ACP] + L-lysyl-[protein] = N(6)-octanoyl-L-lysyl-[protein] + holo-[ACP] + H(+) [RHEA:17665]
